Flavin biosynthesis

Organism: Medicago truncatula
Source: Plant Reactome R-MTR-1119379; GO: FAD biosynthetic process (GO:0006747)

Inferred computationally, by protein orthology, from the curated rice pathway; names of forms and residue numbers follow that pathway's proteins.

Parent pathway: Cofactor biosyntheses

Steps in order:

(1) GTP cyclohydrolase II
3 H2O + GTP → 2,5-diamino-6-(ribosylamino)-4-(3H)-pyrimidinone 5'-phosphate + PPi + HCOOH
Compartment: cytosol
Catalysed by: GTP cyclohydrolase II, GTP cyclohydrolase II activity (EC 3.5.4.25)
Where:
  2,5-diamino-6-(ribosylamino)-4-(3H)-pyrimidinone 5'-phosphate = 2,5-diamino-4-hydroxy-6-(5-phosphoribosylamino)pyrimidine
  HCOOH = formate
  GTP cyclohydrolase II = any of Homologues of riboflavin biosynthesis protein ribAB (LOC_OS02G36340.1), LOC11412806
  Homologues of riboflavin biosynthesis protein ribAB (LOC_OS02G36340.1) = any of LOC11426139, LOC11418835
Next: step 2

(2) diaminohydroxyphosphoribosylaminopyrimidine deaminase
2,5-diamino-6-(ribosylamino)-4-(3H)-pyrimidinone 5'-phosphate + H2O → 5-amino-6-(5'-phosphoribosylamino)uracil + NH3
Compartment: cytosol
Catalysed by: LOC11422868, diaminohydroxyphosphoribosylaminopyrimidine deaminase activity (EC 3.5.4.26)
Where:
  5-amino-6-(5'-phosphoribosylamino)uracil = 5-amino-6-(5-phospho-beta-D-ribosylamino)uracil
Next: step 3

(3) 5-amino-6-(5-phosphoribosylamino)uracil reductase
5-amino-6-(5'-phosphoribosylamino)uracil + NADPH + H+ → 5-amino-6-(5'-phosphoribitylamino)uracil + NADP+
Compartment: cytosol
Catalysed by: LOC11422868, 5-amino-6-(5-phosphoribosylamino)uracil reductase activity (EC 1.1.1.193)
Where:
  5-amino-6-(5'-phosphoribitylamino)uracil = 5-amino-6-(5-phospho-D-ribitylamino)uracil

(4) riboflavin synthase
6,7-dimethyl-8-(1-D-ribityl)lumazine → 5-amino-6-ribitylamino-2,4(1H,3H)-pyrimidinedione + RIB
Compartment: cytosol
Catalysed by: LOC25493426, riboflavin synthase activity (EC 2.5.1.9)
Where:
  5-amino-6-ribitylamino-2,4(1H,3H)-pyrimidinedione = 5-amino-6-(D-ribitylamino)uracil
  RIB = riboflavin(1-)
Next: step 5

(5) riboflavin kinase
RIB + ATP → FMN + ADP
Compartment: cytosol
Catalysed by: riboflavin kinase, riboflavin kinase activity (EC 2.7.1.26)
Where:
  riboflavin kinase = any of LOC11421860, LOC11425430
Next: step 6

(6) FAD synthetase
FMN + ATP → FAD + PPi
Compartment: cytosol
Catalysed by: LOC11425430, FMN adenylyltransferase activity (EC 2.7.7.2)

Members (7): LOC11412806, LOC11418835, LOC11421860, LOC11422868, LOC11425430, LOC11426139, LOC25493426